# Valine, leucine and isoleucine degradation - Sphingomonas donggukensis
KEGG pathway sdon00280
Organism: Sphingomonas donggukensis (Prokaryotes > Bacteria > Alphaproteobacteria > Sphingomonas)
The steps and any description are KEGG's general ones. This genome's genes are matched to them by orthology.
Class: Metabolism > Amino acid metabolism

## Propanoyl-CoA metabolism, propanoyl-CoA => succinyl-CoA (module M00741, complete in this genome)
Step 1: Propanoyl-CoA => (S)-Methylmalonyl-CoA. ATP + Propanoyl-CoA + HCO3- <=> ADP + Orthophosphate + (S)-Methylmalonyl-CoA (R01859, EC 6.4.1.3). Catalysed by propionyl-CoA carboxylase alpha subunit: M9980_02325; propionyl-CoA carboxylase beta subunit: M9980_02300.
Step 2: (S)-Methylmalonyl-CoA <=> (R)-Methylmalonyl-CoA. (R)-Methylmalonyl-CoA <=> (S)-Methylmalonyl-CoA (R02765, EC 5.1.99.1). Catalysed by methylmalonyl-CoA/ethylmalonyl-CoA epimerase: mce (M9980_02305).
Step 3: (R)-Methylmalonyl-CoA <=> Succinyl-CoA (R00833, EC 5.4.99.2). Catalysed by methylmalonyl-CoA mutase: scpA (M9980_02310).

## Leucine degradation, leucine => acetoacetate + acetyl-CoA (module M00036, partly present)
Step 1: L-Leucine <=> 4-Methyl-2-oxopentanoate. L-Leucine + 2-Oxoglutarate <=> 4-Methyl-2-oxopentanoate + L-Glutamate (R01090, EC 2.6.1.42). Catalysed by branched-chain amino acid aminotransferase: M9980_09325.
Step 2: 4-Methyl-2-oxopentanoate + Enzyme N6-(lipoyl)lysine => [Dihydrolipoyllysine-residue (2-methylpropanoyl)transferase] S-(3-methylbutanoyl)dihydrolipoyllysine. 4-Methyl-2-oxopentanoate + Thiamin diphosphate <=> 3-Methyl-1-hydroxybutyl-ThPP + CO2 (R07601, EC 1.2.4.4). Catalysed by 2-oxoisovalerate dehydrogenase E1 component subunit alpha: M9980_14160; 2-oxoisovalerate dehydrogenase E1 component subunit beta: M9980_14165; 2-oxoisovalerate dehydrogenase E1 component: M9980_10145. Then: 3-Methyl-1-hydroxybutyl-ThPP + Enzyme N6-(lipoyl)lysine <=> [Dihydrolipoyllysine-residue (2-methylpropanoyl)transferase] S-(3-methylbutanoyl)dihydrolipoyllysine + Thiamin diphosphate (R07602, EC 1.2.4.4). Catalysed by 2-oxoisovalerate dehydrogenase E1 component subunit alpha: M9980_14160; 2-oxoisovalerate dehydrogenase E1 component subunit beta: M9980_14165; 2-oxoisovalerate dehydrogenase E1 component: M9980_10145.
Step 3: [Dihydrolipoyllysine-residue (2-methylpropanoyl)transferase] S-(3-methylbutanoyl)dihydrolipoyllysine => 3-Methylbutanoyl-CoA + Enzyme N6-(dihydrolipoyl)lysine. 3-Methylbutanoyl-CoA + Enzyme N6-(dihydrolipoyl)lysine <=> CoA + [Dihydrolipoyllysine-residue (2-methylpropanoyl)transferase] S-(3-methylbutanoyl)dihydrolipoyllysine (R04097, EC 2.3.1.168). Catalysed by 2-oxoisovalerate dehydrogenase E2 component (dihydrolipoyl transacylase): M9980_14170.
Step 4: Enzyme N6-(dihydrolipoyl)lysine => Enzyme N6-(lipoyl)lysine. Enzyme N6-(dihydrolipoyl)lysine + NAD+ <=> Enzyme N6-(lipoyl)lysine + NADH + H+ (R07618, EC 1.8.1.4). Catalysed by dihydrolipoyl dehydrogenase: lpdA (M9980_00545), lpdA (M9980_02510).
Step 5: From the product of step 3: 3-Methylbutanoyl-CoA => 3-Methylcrotonyl-CoA. 3-Methylbutanoyl-CoA + FAD <=> 3-Methylcrotonyl-CoA + FADH2 (R04095, EC 1.3.8.4, 1.3.8.7). Catalysed by acyl-CoA dehydrogenase: M9980_04770; isovaleryl-CoA dehydrogenase: M9980_05745.
Step 6: 3-Methylcrotonyl-CoA => 3-Methylglutaconyl-CoA. ATP + 3-Methylcrotonyl-CoA + HCO3- <=> ADP + Orthophosphate + 3-Methylglutaconyl-CoA (R04138, EC 6.4.1.4). Catalysed by 3-methylcrotonyl-CoA carboxylase alpha subunit: M9980_05760; 3-methylcrotonyl-CoA carboxylase beta subunit: M9980_05750.
Step 7: 3-Methylglutaconyl-CoA <=> (S)-3-Hydroxy-3-methylglutaryl-CoA. Reaction R02085. No gene is listed for this step.
Step 8: (S)-3-Hydroxy-3-methylglutaryl-CoA => Acetoacetate. Reaction R01360. No gene is listed for this step.

## Further reactions
* L-Leucine <=> 4-Methyl-2-oxopentanoate. L-Leucine + H2O + NAD+ <=> 4-Methyl-2-oxopentanoate + Ammonia + NADH + H+ (R01088, EC 1.4.1.9). Catalysed by leucine dehydrogenase: M9980_03355.
* 3-Methyl-2-oxobutanoic acid + Thiamin diphosphate => 2-Methyl-1-hydroxypropyl-ThPP. 3-Methyl-2-oxobutanoic acid + Thiamin diphosphate <=> 2-Methyl-1-hydroxypropyl-ThPP + CO2 (R07599, EC 1.2.4.4). Catalysed by 2-oxoisovalerate dehydrogenase E1 component subunit alpha: M9980_14160; 2-oxoisovalerate dehydrogenase E1 component subunit beta: M9980_14165; 2-oxoisovalerate dehydrogenase E1 component: M9980_10145.
* 2-Methyl-1-hydroxypropyl-ThPP + Enzyme N6-(lipoyl)lysine <=> [Dihydrolipoyllysine-residue (2-methylpropanoyl)transferase] S-(2-methylpropanoyl)dihydrolipoyllysine + Thiamin diphosphate (R07600, EC 1.2.4.4). Catalysed by 2-oxoisovalerate dehydrogenase E1 component subunit alpha: M9980_14160; 2-oxoisovalerate dehydrogenase E1 component subunit beta: M9980_14165; 2-oxoisovalerate dehydrogenase E1 component: M9980_10145.
* (S)-3-Methyl-2-oxopentanoic acid + Thiamin diphosphate => 2-Methyl-1-hydroxybutyl-ThPP. (S)-3-Methyl-2-oxopentanoic acid + Thiamin diphosphate <=> 2-Methyl-1-hydroxybutyl-ThPP + CO2 (R07603, EC 1.2.4.4). Catalysed by 2-oxoisovalerate dehydrogenase E1 component subunit alpha: M9980_14160; 2-oxoisovalerate dehydrogenase E1 component subunit beta: M9980_14165; 2-oxoisovalerate dehydrogenase E1 component: M9980_10145.
* Enzyme N6-(lipoyl)lysine + 2-Methyl-1-hydroxybutyl-ThPP => [Dihydrolipoyllysine-residue (2-methylpropanoyl)transferase] S-(2-methylbutanoyl)dihydrolipoyllysine + Thiamin diphosphate. 2-Methyl-1-hydroxybutyl-ThPP + Enzyme N6-(lipoyl)lysine <=> [Dihydrolipoyllysine-residue (2-methylpropanoyl)transferase] S-(2-methylbutanoyl)dihydrolipoyllysine + Thiamin diphosphate (R07604, EC 1.2.4.4). Catalysed by 2-oxoisovalerate dehydrogenase E1 component subunit alpha: M9980_14160; 2-oxoisovalerate dehydrogenase E1 component subunit beta: M9980_14165; 2-oxoisovalerate dehydrogenase E1 component: M9980_10145.
* [Dihydrolipoyllysine-residue (2-methylpropanoyl)transferase] S-(2-methylbutanoyl)dihydrolipoyllysine => (S)-2-Methylbutanoyl-CoA + Enzyme N6-(dihydrolipoyl)lysine. (S)-2-Methylbutanoyl-CoA + Enzyme N6-(dihydrolipoyl)lysine <=> CoA + [Dihydrolipoyllysine-residue (2-methylpropanoyl)transferase] S-(2-methylbutanoyl)dihydrolipoyllysine (R03174, EC 2.3.1.168). Catalysed by 2-oxoisovalerate dehydrogenase E2 component (dihydrolipoyl transacylase): M9980_14170.
* (S)-2-Methylbutanoyl-CoA => 2-Methylbut-2-enoyl-CoA. (S)-2-Methylbutanoyl-CoA + Acceptor <=> 2-Methylbut-2-enoyl-CoA + Reduced acceptor (R03172, EC 1.3.8.7). Catalysed by acyl-CoA dehydrogenase: M9980_04770.
* 2-Methylbut-2-enoyl-CoA => (2S,3S)-3-Hydroxy-2-methylbutanoyl-CoA. (2S,3S)-3-Hydroxy-2-methylbutanoyl-CoA <=> 2-Methylbut-2-enoyl-CoA + H2O (R04204, EC 4.2.1.17). Catalysed by enoyl-CoA hydratase: M9980_02360.
* 2-Methylacetoacetyl-CoA => Propanoyl-CoA + Acetyl-CoA. Propanoyl-CoA + Acetyl-CoA <=> CoA + 2-Methylacetoacetyl-CoA (R00927, EC 2.3.1.16). Catalysed by acetyl-CoA acyltransferase: M9980_09570, M9980_13350, M9980_14180.
* Acetyl-CoA <=> Acetoacetyl-CoA. 2 Acetyl-CoA <=> CoA + Acetoacetyl-CoA (R00238, EC 2.3.1.16, 2.3.1.9). Catalysed by acetyl-CoA C-acetyltransferase: M9980_09570, M9980_13350, M9980_14180, M9980_01500, M9980_03445.
* [Dihydrolipoyllysine-residue (2-methylpropanoyl)transferase] S-(2-methylpropanoyl)dihydrolipoyllysine => 2-Methylpropanoyl-CoA + Enzyme N6-(dihydrolipoyl)lysine. 2-Methylpropanoyl-CoA + Enzyme N6-(dihydrolipoyl)lysine <=> CoA + [Dihydrolipoyllysine-residue (2-methylpropanoyl)transferase] S-(2-methylpropanoyl)dihydrolipoyllysine (R02662, EC 2.3.1.168). Catalysed by 2-oxoisovalerate dehydrogenase E2 component (dihydrolipoyl transacylase): M9980_14170.
* 2-Methylpropanoyl-CoA => 2-Methylprop-2-enoyl-CoA. 2-Methylpropanoyl-CoA + Acceptor <=> 2-Methylprop-2-enoyl-CoA + Reduced acceptor (R02661, EC 1.3.8.7). Catalysed by acyl-CoA dehydrogenase: M9980_04770.
* 2-Methylprop-2-enoyl-CoA => (S)-3-Hydroxyisobutyryl-CoA. 2-Methylprop-2-enoyl-CoA + H2O <=> (S)-3-Hydroxyisobutyryl-CoA (R04224, EC 4.2.1.17). Catalysed by enoyl-CoA hydratase: M9980_02360.
* (S)-3-Hydroxyisobutyrate <=> (S)-Methylmalonate semialdehyde. (S)-3-Hydroxyisobutyrate + NAD+ <=> (S)-Methylmalonate semialdehyde + NADH + H+ (R05066, EC 1.1.1.31). Catalysed by 3-hydroxyisobutyrate dehydrogenase: mmsB (M9980_02365).
* (S)-Methylmalonate semialdehyde => Methylmalonate. (S)-Methylmalonate semialdehyde + NAD+ + H2O <=> Methylmalonate + NADH + H+ (R03869, EC 1.2.1.3). Catalysed by aldehyde dehydrogenase (NAD+): M9980_13445.
* 3-Methylcrotonyl-CoA <=> 3-Hydroxyisovaleryl-CoA. 3-Hydroxyisovaleryl-CoA <=> 3-Methylcrotonyl-CoA + H2O (R04137, EC 4.2.1.17). Catalysed by enoyl-CoA hydratase: M9980_02360.
* Acetoacetate <=> Acetoacetyl-CoA. Succinyl-CoA + Acetoacetate <=> Succinate + Acetoacetyl-CoA (R00410, EC 2.8.3.5). Catalysed by 3-oxoacid CoA-transferase subunit A: M9980_07355; 3-oxoacid CoA-transferase subunit B: M9980_07345.
* L-Valine <=> 3-Methyl-2-oxobutanoic acid. L-Valine + 2-Oxoglutarate <=> 3-Methyl-2-oxobutanoic acid + L-Glutamate (R01214, EC 2.6.1.42). Catalysed by branched-chain amino acid aminotransferase: M9980_09325.
* L-Valine <=> 3-Methyl-2-oxobutanoic acid. L-Valine + H2O + NAD+ <=> 3-Methyl-2-oxobutanoic acid + Ammonia + NADH + H+ (R01434, EC 1.4.1.9). Catalysed by leucine dehydrogenase: M9980_03355.
* 2-Methyl-3-oxopropanoate => Propanoyl-CoA. 2-Methyl-3-oxopropanoate + CoA + NAD+ <=> Propanoyl-CoA + CO2 + NADH + H+ (R00922, EC 1.2.1.27). Catalysed by malonate-semialdehyde dehydrogenase (acetylating) / methylmalonate-semialdehyde dehydrogenase: M9980_02330.
* L-Isoleucine <=> (S)-3-Methyl-2-oxopentanoic acid. L-Isoleucine + 2-Oxoglutarate <=> (S)-3-Methyl-2-oxopentanoic acid + L-Glutamate (R02199, EC 2.6.1.42). Catalysed by branched-chain amino acid aminotransferase: M9980_09325.

## Modules complete in this genome
* Propanoyl-CoA metabolism, propanoyl-CoA => succinyl-CoA (M00741)
